Chondroitin sulfate biosynthesis in Prunella himalayana

Class: Glycan metabolism. Proteins placed by automatic annotation (unreviewed entries).

Member: protein xylosyltransferase (EC 2.4.2.26). Genes: Xylt1 (PRUHIM_R00077, A0A7K5Q8X9), Xylt2 (PRUHIM_R11815, A0A7K5QNU1)
  L-seryl-[protein] + UDP-alpha-D-xylose = 3-O-(beta-D-xylosyl)-L-seryl-[protein] + UDP + H(+) [RHEA:50192]
